Organism: Cytospora chrysosperma. Proteins placed by automatic annotation (unreviewed entries).

Sub-pathway: succinate from succinyl-CoA (ligase route)
Step 1 of 1: succinate--CoA ligase (ADP-forming) (EC 6.2.1.5). Genes: VSDG_09181 (A0A423VAX7), VSDG_01137 (A0A423WLG7)
  succinate + ATP + CoA = succinyl-CoA + ADP + phosphate [RHEA:17661]

Sub-pathway: fumarate from succinate (eukaryal route)
Step 1 of 1: succinate dehydrogenase (EC 1.3.5.1). Genes: VSDG_06472 (A0A423VLF4)
  a quinone + succinate = fumarate + a quinol [RHEA:40523]

Pathway: tricarboxylic acid cycle (carbohydrate metabolism) in Cytospora chrysosperma.
